Vancomycin resistance - Lacipirellula parvula
KEGG pathway lpav01502
Organism: Lacipirellula parvula (Prokaryotes > Bacteria > Planctomycetota > Lacipirellula)
Genes are placed on KEGG's reference pathway by orthology. The organism may not use every step.
Class: Human Diseases > Drug resistance: antimicrobial

Vancomycin (VCM) is a glycopeptide antibiotic agent that inhibits the synthesis of peptidolgycan in the production of bacterial cell walls. It is active in most Gram-positive bacteria and acts by binding to the D-Ala-D-Ala C-terminus of pentapeptide, thus blocking the addition of subunits to the peptidoglycan backbone. The resistance to VCM was first described among enterococci in the late 1980s in Europe. Subsequently, vancomycin-resistant enteococci (VRE) have been observed in many countries. The genes encoding resistance are carried on plasmids that can tranfer themselves from cell to cell and on tranponsons that can jump from plamids to the chromosome. Up to now, at least six resistance operon types are characterized, namely VanA, VanB, VanC, VanD, VanE and VanG. The VanA and VanB operons are detected on plasmids or in the chromosome, whereas the rest are found in the chromosome. In addition, Streptomyces, which is non-pathogenic, non-glycopeptide-producing actinomycete, also shows high-level resistance to VCM. In Streptomyces, novel genes (vanK and vanJ) are characterized with no counterparts found in the resistance clusters of pathogenic bacteria. The expression of vancomycin resistance pathway is induced by the VanS-VanR two component system, and D-Ala-D-Lac or D-Ala-D-Ser dipsipeptides are formed in place of D-Ala-D-Ala dipeptide. Thus, VCM cannot bind to pentadepsipeptide[D-Lac] or pentadepsipeptide[D-Ser]. The D-Ala-D-Lac variation shows high levels of resistance to VCM, especially in VanA type, wheras the D-Ala-D-Ser variation shows low levels of resistance. The modified pepidoglycan can interact with cross-linking enzymes (PBPs), thus cell wall is successfully formed.

Genes:
  PLANPX_2186: N-acetylglucosamine transferase [K02563; EC 2.4.1.227]
